Receptor: EFNA1
Organism: Sus scrofa
Protein name: Ephrin-A1

Ligands in cell-cell communication lists:
EPHA1: listed by ConnectomeDB2025; inferred from the human pair; PMID 22568954
EPHA10: listed by ConnectomeDB2025; inferred from the human pair; PMID 15777695
EPHA2: listed by ConnectomeDB2025; inferred from the human pair; PMID 15777695, 22568954
EPHA3: listed by ConnectomeDB2025; inferred from the human pair; PMID 22568954
EPHA4: listed by ConnectomeDB2025; inferred from the human pair; PMID 22568954
EPHA5: listed by ConnectomeDB2025; inferred from the human pair; PMID 22568954
EPHA6: listed by ConnectomeDB2025; inferred from the human pair; PMID 22568954
EPHA7: listed by ConnectomeDB2025; inferred from the human pair; PMID 22568954
EPHA8: listed by ConnectomeDB2025; inferred from the human pair; PMID 22568954
EPHB2: listed by ConnectomeDB2025; inferred from the human pair; PMID 22568954